Coenzyme metabolism > pyridoxalphosphate biosynthesis > pyridoxal 5'-phosphate synthase complex > glutaminase component
Panicum hallii, MapMan bin assignment (PLAZA 5.0)

Identifier: 7.7.1.2
Parent bin: Coenzyme metabolism > pyridoxalphosphate biosynthesis > pyridoxal 5'-phosphate synthase complex

Genes assigned to this bin (1):
- Pahal.1G024300
